Organism: Solanum melongena
Source: EggplantCyc enzyme list, placed on PMN pathways by enzyme name (computationally predicted pathway/genome database)

Steps:
1. D-glucopyranose 6-phosphate + NADP+ => 6-phospho D-glucono-1,5-lactone + NADPH + H+ (EC 1.1.1.49)
   enzyme: NADP+-dependent glucose-6-phosphate dehydrogenase, encoded by SME2.5_01884.1_G00005.1, SME2.5_01239.1_G00010.1, SME2.5_01610.1_G00007.1
2. 6-phospho D-glucono-1,5-lactone + H2O => H+ + D-gluconate 6-phosphate (EC 3.1.1.31)
   enzyme: 6-phosphogluconolactonase, encoded by SME2.5_02903.1_G00005.1, SME2.5_03154.1_G00003.1, SME2.5_05701.1_G00005.1, SME2.5_00712.1_G00009.1
3. D-gluconate 6-phosphate + NADP+ => D-ribulose 5-phosphate + CO2 + NADPH (EC 1.1.1.44)
   enzyme: 6-phosphogluconate dehydrogenase, decarboxylating, encoded by SME2.5_03694.1_G00004.1, SME2.5_06303.1_G00001.1, SME2.5_01193.1_G00002.1
4. D-ribulose 5-phosphate <=> D-xylulose 5-phosphate (EC 5.1.3.1)
   enzyme: ribulose-phosphate 3-epimerase, encoded by SME2.5_16642.1_G00002.1, SME2.5_00136.1_G00017.1, SME2.5_00538.1_G00003.1, SME2.5_08140.1_G00002.1
5. D-ribulose 5-phosphate <=> D-ribose 5-phosphate (EC 5.3.1.6)
   enzyme: ribose-5-phosphate isomerase, encoded by SME2.5_02439.1_G00003.1, SME2.5_02642.1_G00001.1, SME2.5_02747.1_G00009.1, SME2.5_23611.1_G00001.1
6. D-ribose 5-phosphate + D-xylulose 5-phosphate <=> D-sedoheptulose 7-phosphate + D-glyceraldehyde 3-phosphate (EC 2.2.1.1)
   enzyme: transketolase, encoded by SME2.5_05621.1_G00013.1, SME2.5_08404.1_G00002.1, SME2.5_10833.1_G00002.1
   follows step 4
7. D-sedoheptulose 7-phosphate + D-glyceraldehyde 3-phosphate <=> β-D-fructofuranose 6-phosphate + D-erythrose 4-phosphate (EC 2.2.1.2)
   enzyme: transaldolase, encoded by SME2.5_00276.1_G00012.1, SME2.5_00484.1_G00011.1, SME2.5_05621.1_G00013.1, SME2.5_06478.1_G00002.1, SME2.5_10833.1_G00002.1
8. D-erythrose 4-phosphate + D-xylulose 5-phosphate <=> β-D-fructofuranose 6-phosphate + D-glyceraldehyde 3-phosphate (EC 2.2.1.1)
   enzyme: transketolase, encoded by SME2.5_05621.1_G00013.1, SME2.5_08404.1_G00002.1, SME2.5_10833.1_G00002.1

Genes (24): SME2.5_01884.1_G00005.1, SME2.5_01239.1_G00010.1, SME2.5_01610.1_G00007.1, SME2.5_02903.1_G00005.1, SME2.5_03154.1_G00003.1, SME2.5_05701.1_G00005.1, SME2.5_00712.1_G00009.1, SME2.5_03694.1_G00004.1, SME2.5_06303.1_G00001.1, SME2.5_01193.1_G00002.1, SME2.5_16642.1_G00002.1, SME2.5_00136.1_G00017.1, SME2.5_00538.1_G00003.1, SME2.5_08140.1_G00002.1, SME2.5_02439.1_G00003.1, SME2.5_02642.1_G00001.1, SME2.5_02747.1_G00009.1, SME2.5_23611.1_G00001.1, SME2.5_05621.1_G00013.1, SME2.5_08404.1_G00002.1, SME2.5_10833.1_G00002.1, SME2.5_00276.1_G00012.1, SME2.5_00484.1_G00011.1, SME2.5_06478.1_G00002.1

Pathway name: pentose phosphate pathway

Identifier: PENTOSE-P-PWY
Synonyms: pentose shunt; hexose monophosphate shunt; phosphogluconate pathway; superpathway of oxidative and non-oxidative branches of pentose phosphate pathway
Pathway class: Pentose Phosphate Pathways
Sub-pathways: pentose phosphate pathway (non-oxidative branch); pentose phosphate pathway (oxidative branch) I
Evidence in the reference record: computational

Summary (from the reference record of this pathway):
General Information: The pentose phosphate pathway is an alternative way of oxidizing glucose. This oxidation is coupled with NADPH synthesis. The pathway has two primary reaction sequences: the pentose phosphate pathway (oxidative branch) I and the pentose phosphate pathway (non-oxidative branch). In the former, β-D-glucose 6-phosphate is oxidized to D-ribulose 5-phosphate; this step is the source of reducing equivalents for biosynthesis reactions in the shape of NADPH. The subsequent non-oxidative portion represents a series of transaldolase and transketolase reactions, in which D-ribulose 5-phosphate is converted into β-D-fructofuranose 6-phosphate and D-glyceraldehyde 3-phosphate. As a result this pathway is a source of reducing power and is also important for the conversion of hexoses to pentoses. This pathway is usually understood to be cytosolic. However, it was shown in spinach that the complete set of pentose phosphate pathway enzymes could be found in the chloroplasts of leaf cells, whereas only enzymes covering the first two steps of the pathway could be found in the cytosol [PMID 12228497].
